Clusters of the STRING functional association network
Organism: Mesomycoplasma hyorhinis

Ribosome: rplJ, rplL, lepA, rpsD, rplM, rpsI, rpmG, rpsO, efp, rpmE, rpsP, rplS, rplA, rplK, rplI, rplQ, rpsK, rpsM, AOD25397.1, infA, secY, rplO, rpsE, rplR, rplF, rpsH, rpsZ, rplE, rplX, rplN, rpsQ, rpmC, rplP, rpsC, rplV, rpsS, rplB, rplW, rplD, rplC, rpsJ, tsf, rpsB, rpsT, rplU, rpmA, rpsL, rpsG, fusA, rpmB, rplT, rpmI, rpsR, rpsF, rpmF, tuf, tig, rpmH
Mixed, incl. ABC transporter, CbiO/EcfA subunit, and Glycerol metabolic process: AOD25106.1, AOD25108.1, AOD25109.1, AOD25111.1, rsmI, cbiO, ecfA, AOD25119.1, AOD25251.1, AOD25514.1, AOD25515.1, AOD25516.1, plsX
Mixed, incl. ABC transporter, CbiO/EcfA subunit, and Alpha/Beta hydrolase fold: AOD25106.1, AOD25108.1, AOD25111.1, cbiO, ecfA, AOD25119.1
Glycerol metabolic process, and Glycerolipid metabolism: AOD25109.1, AOD25514.1, AOD25515.1, AOD25516.1, plsX
Mixed, incl. DNA helicase complex, and DegV: AOD25312.1, AOD25313.1, AOD25318.1, AOD25319.1, AOD25320.1, AOD25321.1, AOD25322.1, AOD25323.1, ruvA, ruvB
Holliday junction helicase complex, and DegV: AOD25321.1, AOD25322.1, AOD25323.1, ruvA, ruvB
Ribosome: rplJ, rplL, rpsD, rplM, rpsI, rpmG, rpsO, rpmE, rpsP, rplS, rplA, rplK, rplI, rplQ, rpsK, rpsM, AOD25397.1, infA, secY, rplO, rpsE, rplR, rplF, rpsH, rpsZ, rplE, rplX, rplN, rpsQ, rpmC, rplP, rpsC, rplV, rpsS, rplB, rplW, rplD, rplC, rpsJ, rpsB, rpsT, rplU, rpmA, rpsL, rpsG, fusA, rpmB, rplT, rpmI, rpsR, rpsF, rpmF, rpmH
rRNA-binding: rpsD, rpsO, rplQ, rpsK, rpsM, AOD25397.1, infA, secY, rplO, rpsE, rplR, rplF, rpsH, rpsZ, rplE, rplX, rplN, rpsQ, rpmC, rplP, rpsC, rplV, rpsS, rplB, rplW, rplD, rplC, rpsJ, rpsB, rpsL
Structural constituent of ribosome: rplQ, rpsM, AOD25397.1, secY, rplO, rplR, rplF, rplE, rplX, rplN, rpsQ, rpmC, rplP, rplV, rpsS, rplB, rplW, rplC, rpsJ
Mixed, incl. Cysteine and methionine metabolism, and ABC transporter, permease: dcm-1, AOD25049.1, nox, cmk, engA, AOD25079.1, AOD25080.1, AOD25082.1, AOD25083.1, AOD25084.1, AOD25085.1, AOD25086.1, AOD25087.1, tmcAL, AOD25089.1, pfs, metK, dcm-3, AOD25508.1
Mixed, incl. ABC transporter, permease, and ABC transporter: cmk, engA, AOD25079.1, AOD25080.1, AOD25083.1, AOD25084.1, AOD25085.1, AOD25086.1, AOD25087.1, AOD25508.1
ABC transporter, permease, and ABC transporter: AOD25084.1, AOD25085.1, AOD25086.1, AOD25087.1, AOD25508.1
Mixed, incl. Repeat, and Nucleoside monophosphate phosphorylation: cmk, engA, AOD25079.1, AOD25080.1, AOD25083.1
rRNA-binding: rplX, rplN, rpsQ, rpmC, rplP, rplV, rpsS, rplB, rplW, rplC, rpsJ
Cysteine and methionine metabolism: dcm-1, AOD25082.1, pfs, metK, dcm-3
Mixed, incl. One carbon pool by folate, and Ribonucleoside-diphosphate reductase complex: AOD25039.1, AOD25040.1, AOD25041.1, AOD25042.1, AOD25043.1, trmB, pepA, AOD25071.1, glyA, AOD25688.1, AOD25690.1, AOD25691.1, lppD, AOD25693.1, thyA, nrdF, nrdI, nrdE, AOD25699.1, dhfR
Mixed, incl. One carbon pool by folate, and Ribonucleoside-diphosphate reductase complex: AOD25071.1, glyA, AOD25688.1, AOD25690.1, AOD25691.1, lppD, AOD25693.1, thyA, nrdF, nrdI, nrdE, AOD25699.1, dhfR
One carbon pool by folate, and Ribonucleoside-diphosphate reductase complex: AOD25071.1, glyA, thyA, nrdF, nrdI, nrdE, AOD25699.1, dhfR
Mixed, incl. Outer membrane, and Uncharacterised protein family MG067: AOD25688.1, AOD25690.1, AOD25691.1, lppD, AOD25693.1
Aromatic cluster surface protein, and ABC transporter-like, conserved site: AOD25039.1, AOD25040.1, AOD25041.1, AOD25042.1, AOD25043.1
Mixed, incl. Integral component of membrane, and Flavodoxin-like fold: valS, AOD25025.1, AOD25026.1, AOD25027.1, AOD25029.1, AOD25073.1, AOD25215.1, AOD25259.1, AOD25260.1, AOD25261.1, AOD25263.1, AOD25264.1, AOD25266.1, prfA, AOD25268.1, AOD25269.1, AOD25270.1, acpD, AOD25294.1, AOD25328.1, AOD25385.1, AOD25483.1, AOD25484.1, AOD25485.1, AOD25486.1, AOD25489.1, potC, potB, potA, AOD25527.1, AOD25528.1, AOD25549.1, AOD25569.1, AOD25627.1, AOD25629.1, AOD25630.1, AOD25631.1, AOD25654.1, AOD25655.1, p37, AOD25657.1, AOD25658.1, AOD25659.1, AOD25661.1, AOD25663.1, AOD25664.1, dnaI, oppA-2, AOD25070.1, AOD25662.1
Mixed, incl. Integral component of membrane, and Flavodoxin-like fold: valS, AOD25025.1, AOD25026.1, AOD25027.1, AOD25029.1, AOD25073.1, AOD25215.1, AOD25259.1, AOD25260.1, AOD25261.1, AOD25263.1, AOD25264.1, AOD25266.1, prfA, AOD25268.1, AOD25269.1, AOD25270.1, acpD, AOD25294.1, AOD25328.1, AOD25385.1, AOD25549.1, AOD25569.1, AOD25627.1, AOD25629.1, AOD25630.1, AOD25631.1, AOD25654.1, AOD25655.1, p37, AOD25657.1, AOD25658.1, AOD25659.1, AOD25661.1, AOD25663.1, AOD25664.1, dnaI, oppA-2, AOD25070.1, AOD25662.1
Mixed, incl. Integral component of membrane, and Helicase activity: valS, AOD25025.1, AOD25026.1, AOD25027.1, AOD25029.1, AOD25073.1, AOD25215.1, AOD25259.1, AOD25294.1, AOD25328.1, AOD25385.1, AOD25549.1, AOD25569.1, AOD25627.1, AOD25629.1, AOD25630.1, AOD25631.1, AOD25654.1, AOD25655.1, p37, AOD25657.1, AOD25658.1, AOD25659.1, AOD25661.1, AOD25663.1, AOD25664.1, dnaI, oppA-2, AOD25070.1, AOD25662.1
Mixed, incl. Signal, and Transporter activity: valS, AOD25025.1, AOD25026.1, AOD25027.1, AOD25029.1, AOD25073.1, AOD25215.1, AOD25259.1, AOD25294.1, AOD25328.1, AOD25385.1, AOD25549.1, AOD25569.1, AOD25627.1, AOD25654.1, AOD25655.1, p37, AOD25657.1, AOD25658.1, AOD25659.1, oppA-2, AOD25070.1
Mixed, incl. Endonuclease/exonuclease/phosphatase superfamily, and Signal: AOD25073.1, AOD25215.1, AOD25259.1, AOD25294.1, AOD25328.1, AOD25385.1, AOD25549.1, AOD25569.1, AOD25627.1, AOD25654.1, AOD25655.1, p37, AOD25657.1, AOD25658.1, AOD25659.1, oppA-2, AOD25070.1
Mixed, incl. Endonuclease/exonuclease/phosphatase superfamily, and Mycoplasma MG185/MG260 protein: AOD25073.1, AOD25215.1, AOD25259.1, AOD25294.1, AOD25328.1, AOD25385.1, AOD25549.1, AOD25569.1, AOD25627.1, oppA-2, AOD25070.1
Mixed, incl. Mycoplasma MG185/MG260 protein, and Restriction endonuclease type II-like: AOD25073.1, AOD25215.1, AOD25259.1, AOD25294.1, AOD25328.1, oppA-2
ABC transporters, and Lipoprotein: AOD25654.1, AOD25655.1, p37, AOD25657.1, AOD25658.1, AOD25659.1
Mixed, incl. tRNA synthetases class I (I, L, M and V), and Secondary active transmembrane transporter activity: valS, AOD25025.1, AOD25026.1, AOD25027.1, AOD25029.1
Phosphatase activity, and Primosome complex: AOD25661.1, AOD25663.1, AOD25664.1, dnaI, AOD25662.1
Mixed, incl. Methylation, and Methyltransferase small domain: AOD25263.1, AOD25264.1, AOD25266.1, prfA, AOD25268.1, AOD25269.1
Mixed, incl. Polyamine binding, and ABC-type polyamine transporter activity: AOD25483.1, AOD25484.1, AOD25485.1, AOD25486.1, AOD25489.1, potC, potB, potA
Mixed, incl. Quorum sensing, and Oligopeptidase F: AOD25220.1, pepF-1, oppB-1, oppC-1, oppD-1, AOD25226.1, AOD25227.1, AOD25228.1, pepF-2, AOD25666.1, oppF, oppD, oppC, oppB, AOD25672.1, fpg, AOD25675.1, AOD25676.1, AOD25677.1
Quorum sensing, and Oligopeptidase F: pepF-1, oppB-1, oppC-1, oppD-1, AOD25226.1, AOD25227.1, AOD25228.1, pepF-2, oppF, oppD, oppC, oppB
Quorum sensing: oppB-1, oppC-1, oppD-1, AOD25226.1, AOD25228.1
Mixed, incl. Glycosidase, and tRNA threonylcarbamoyladenosine modification: AOD25672.1, fpg, AOD25675.1, AOD25676.1, AOD25677.1
Mixed, incl. Horizontal gene transfer, and Sucrose-6F-phosphate phosphohydrolase: dprA, AOD25501.1, AOD25502.1, AOD25503.1, AOD25504.1, AOD25505.1
Mixed, incl. Mtb iron assimilation by chelation, and Glycerophospholipid metabolism: AOD25051.1, AOD25052.1, AOD25053.1, AOD25054.1, AOD25143.1, AOD25144.1, AOD25145.1, AOD25146.1, AOD25147.1, AOD25148.1, AOD25149.1, AOD25150.1, pepP, AOD25159.1, AOD25160.1, AOD25185.1, AOD25186.1, AOD25187.1, AOD25188.1, AOD25189.1, AOD25190.1, AOD25191.1, AOD25192.1, AOD25193.1, AOD25194.1, AOD25210.1, AOD25211.1, AOD25212.1, gpsA, ugpQ, AOD25327.1, glpD, AOD25330.1, pacL, AOD25434.1, plsY, AOD25574.1, AOD25575.1, AOD25684.1, AOD25685.1
Mixed, incl. Mtb iron assimilation by chelation, and Glycerophospholipid metabolism: AOD25051.1, AOD25052.1, AOD25053.1, AOD25054.1, AOD25147.1, pepP, AOD25159.1, AOD25160.1, AOD25185.1, AOD25186.1, AOD25187.1, AOD25188.1, AOD25189.1, AOD25190.1, AOD25191.1, AOD25192.1, AOD25193.1, AOD25194.1, AOD25210.1, AOD25211.1, AOD25212.1, gpsA, ugpQ, AOD25327.1, glpD, AOD25330.1, pacL, AOD25434.1, plsY, AOD25574.1, AOD25575.1
Mtb iron assimilation by chelation, and Glycerophospholipid metabolism: AOD25051.1, AOD25052.1, AOD25053.1, AOD25054.1, AOD25147.1, pepP, AOD25159.1, AOD25160.1, AOD25210.1, AOD25211.1, AOD25212.1, gpsA, ugpQ, AOD25327.1, glpD, AOD25330.1, pacL, AOD25434.1, plsY, AOD25574.1, AOD25575.1
